Organism: Spirosoma linguale DSM 74, genome GCA_000024525.1 (Bacteroidota); 10 of 12 orthologous groups of one pathway present.

- ArgA, N-acetylglutamate synthase (COG1246; EC 2.3.1.1): Slin_4337 (ADB40319.1, 168 aa), Slin_5536 (ADB41502.1, 139 aa)
  L-glutamate + acetyl-CoA = N-acetyl-L-glutamate + CoA + H(+)
- ArgB, N-acetylglutamate kinase (COG0548; EC 2.7.2.8): Slin_1157 (ADB37208.1, 260 aa)
  N-acetyl-L-glutamate + ATP = N-acetyl-L-glutamyl 5-phosphate + ADP
- ArgC, N-acetyl-gamma-glutamylphosphate reductase (COG0002; EC 1.2.1.38): Slin_0409 (ADB36473.1, 327 aa)
  N-acetyl-L-glutamate 5-semialdehyde + phosphate + NADP(+) = N-acetyl-L-glutamyl 5-phosphate + NADPH + H(+)
- ArgD, Acetylornithine aminotransferase (COG4992; EC 2.6.1.11;EC 2.6.1.17): Slin_1153 (ADB37204.1, 377 aa), Slin_1636 (ADB37683.1, 403 aa), Slin_6558 (ADB42515.1, 417 aa)
  N(2)-acetyl-L-ornithine + 2-oxoglutarate = N-acetyl-L-glutamate 5-semialdehyde + L-glutamate; N-succinyl-(2S,6S)-2,6-diaminopimelate + 2-oxoglutarate = (S)-2-succinylamino-6-oxoheptanedioate + L-glutamate
- ArgE, Acetylornithine deacetylase (COG0624; EC 3.5.1.16): Slin_0306 (ADB36370.1, 360 aa), Slin_1868 (ADB37913.1, 508 aa), Slin_3250 (ADB39261.1, 424 aa), Slin_3346 (ADB39356.1, 453 aa), Slin_3913 (ADB39903.1, 440 aa), Slin_5111 (ADB41086.1, 447 aa), Slin_5953 (ADB41915.1, 453 aa)
  N(2)-acetyl-L-ornithine + H2O = L-ornithine + acetate
- CarA, Carbamoylphosphate synthase small subunit (COG0505; EC 6.3.5.5): Slin_5758 (ADB41723.1, 367 aa)
  hydrogencarbonate + L-glutamine + 2 ATP + H2O = carbamoyl phosphate + L-glutamate + 2 ADP + phosphate + 2 H(+)
- CarB, Carbamoylphosphate synthase large subunit (COG0458; EC 6.3.5.5): Slin_6239 (ADB42198.1, 958 aa)
  hydrogencarbonate + L-glutamine + 2 ATP + H2O = carbamoyl phosphate + L-glutamate + 2 ADP + phosphate + 2 H(+)
- ArgF, Ornithine carbamoyltransferase (COG0078; EC 2.1.3.3): Slin_1156 (ADB37207.1, 320 aa)
  carbamoyl phosphate + L-ornithine = L-citrulline + phosphate + H(+)
- ArgG, Argininosuccinate synthase (COG0137; EC 6.3.4.5): Slin_0407 (ADB36471.1, 400 aa)
  L-citrulline + L-aspartate + ATP = 2-(N(omega)-L-arginino)succinate + AMP + diphosphate + H(+)
- ArgH, Argininosuccinate lyase (COG0165; EC 4.3.2.1): Slin_0375 (ADB36439.1, 445 aa)
  2-(N(omega)-L-arginino)succinate = fumarate + L-arginine
Not found in this genome: ArgJ (COG1364), ArgD (COG0160)

Pathway or system: Arginine biosynthesis.
